# Pentose phosphate pathway - Candidatus Caldarchaeum subterraneum
KEGG pathway csu00030
Organism: Candidatus Caldarchaeum subterraneum (Prokaryotes > Archaea > Nitrososphaerota > Caldarchaeum)
Genes are placed on KEGG's reference pathway by orthology. The organism may not use every step.
Class: Metabolism > Carbohydrate metabolism

The pentose phosphate pathway is a process of glucose turnover that produces NADPH as reducing equivalents and pentoses as essential parts of nucleotides. There are two different phases in the pathway. One is irreversible oxidative phase in which glucose-6P is converted to ribulose-5P by oxidative decarboxylation, and NADPH is generated. The other is reversible non-oxidative phase in which phosphorylated sugars are interconverted to generate xylulose-5P, ribulose-5P, and ribose-5P. Phosphoribosyl pyrophosphate (PRPP) formed from ribose-5P is an activated compound used in the biosynthesis of histidine and purine/pyrimidine nucleotides. This pathway map also shows the Entner-Doudoroff pathway where 6-P-gluconate is dehydrated and then cleaved into pyruvate and glyceraldehyde-3P.

Pentose phosphate pathway, oxidative phase, glucose-6P => ribulose-5P (module M00006, partly present):
1. beta-D-Glucose 6-phosphate => D-Glucono-1,5-lactone 6-phosphate. Reaction R02736 or R10907. No gene is listed for this step.
2. D-Glucono-1,5-lactone 6-phosphate => 6-Phospho-D-gluconate. Reaction R02035. No gene is listed for this step.
3. 6-Phospho-D-gluconate => D-Ribulose 5-phosphate. 6-Phospho-D-gluconate + NADP+ <=> D-Ribulose 5-phosphate + CO2 + NADPH + H+ (R01528, EC 1.1.1.44). Catalysed by 6-phosphogluconate dehydrogenase: CSUB_C0820. Alternatively: 6-Phospho-D-gluconate + NAD+ <=> D-Ribulose 5-phosphate + CO2 + NADH + H+ (R10221, EC 1.1.1.343). Catalysed by 6-phosphogluconate dehydrogenase: CSUB_C0820.

Further reactions:
D-Ribulose 5-phosphate <=> D-Ribose 5-phosphate. D-Ribose 5-phosphate <=> D-Ribulose 5-phosphate (R01056, EC 5.3.1.6). Catalysed by ribose 5-phosphate isomerase A: CSUB_C0167.
D-Fructose 6-phosphate <=> alpha-D-Glucose 6-phosphate. alpha-D-Glucose 6-phosphate <=> D-Fructose 6-phosphate (R13199, EC 5.3.1.9). Catalysed by glucose/mannose-6-phosphate isomerase: CSUB_C1540.
alpha-D-Glucose 6-phosphate <=> beta-D-Glucose 6-phosphate (R02739, EC 5.3.1.9). Catalysed by glucose/mannose-6-phosphate isomerase: CSUB_C1540.
D-Fructose 1,6-bisphosphate <=> D-Glyceraldehyde 3-phosphate. D-Fructose 1,6-bisphosphate <=> Glycerone phosphate + D-Glyceraldehyde 3-phosphate (R01068, EC 4.1.2.13). Catalysed by fructose 1,6-bisphosphate aldolase/phosphatase: CSUB_C0355; fructose-bisphosphate aldolase / 2-amino-3,7-dideoxy-D-threo-hept-6-ulosonate synthase: CSUB_C0867, CSUB_C0895.
D-Ribose 5-phosphate <=> 5-Phospho-alpha-D-ribose 1-diphosphate. ATP + D-Ribose 5-phosphate <=> AMP + 5-Phospho-alpha-D-ribose 1-diphosphate (R01049, EC 2.7.6.1). Catalysed by ribose-phosphate pyrophosphokinase: CSUB_C1071.
D-Glyceraldehyde => D-Glycerate. D-Glyceraldehyde + H2O + Oxidized ferredoxin <=> D-Glycerate + H+ + Reduced ferredoxin (R08571, EC 1.2.7.5). Catalysed by aldehyde:ferredoxin oxidoreductase: CSUB_C1530.
2-Dehydro-3-deoxy-D-gluconate => 2-Dehydro-3-deoxy-6-phospho-D-gluconate. ATP + 2-Dehydro-3-deoxy-D-gluconate <=> ADP + 2-Dehydro-3-deoxy-6-phospho-D-gluconate (R01541, EC 2.7.1.178). Catalysed by 2-dehydro-3-deoxyglucono/galactono-kinase: CSUB_C0563.
D-Glyceraldehyde 3-phosphate => 3-Phospho-D-glycerate. D-Glyceraldehyde 3-phosphate + NADP+ + H2O <=> 3-Phospho-D-glycerate + NADPH + H+ (R01058, EC 1.2.1.90). Catalysed by glyceraldehyde-3-phosphate dehydrogenase [NAD(P)+]: CSUB_C0048.
D-Glyceraldehyde 3-phosphate => 3-Phospho-D-glycerate. D-Glyceraldehyde 3-phosphate + NAD+ + H2O <=> 3-Phospho-D-glycerate + NADH + H+ (R10860, EC 1.2.1.90). Catalysed by glyceraldehyde-3-phosphate dehydrogenase [NAD(P)+]: CSUB_C0048.
D-Fructose 1,6-bisphosphate => D-Fructose 6-phosphate. D-Fructose 1,6-bisphosphate + H2O <=> D-Fructose 6-phosphate + Orthophosphate (R00762, EC 3.1.3.11). Catalysed by fructose 1,6-bisphosphate aldolase/phosphatase: CSUB_C0355.
alpha-D-Glucose 6-phosphate <=> beta-D-Fructose 6-phosphate (R02740, EC 5.3.1.9). Catalysed by glucose/mannose-6-phosphate isomerase: CSUB_C1540.
D-Glycerate => 2-Phospho-D-glycerate. D-Glycerate + ATP <=> 2-Phospho-D-glycerate + ADP (R08572, EC 2.7.1.165). Catalysed by glycerate 2-kinase: CSUB_C0602.
D-Ribose <=> D-Ribose 5-phosphate. ATP + D-Ribose <=> ADP + D-Ribose 5-phosphate (R01051, EC 2.7.1.15). Catalysed by ribokinase: CSUB_C0879, CSUB_C0883, CSUB_C1035.
alpha-D-Ribose 1-phosphate <=> D-Ribose 5-phosphate (R01057, EC 5.4.2.2). Catalysed by phosphomannomutase / phosphoglucomutase: CSUB_C0368.
2-Deoxy-D-ribose 5-phosphate <=> D-Glyceraldehyde 3-phosphate. 2-Deoxy-D-ribose 5-phosphate <=> D-Glyceraldehyde 3-phosphate + Acetaldehyde (R01066, EC 4.1.2.4). Catalysed by deoxyribose-phosphate aldolase: CSUB_C0882.
Deoxyribose <=> 2-Deoxy-D-ribose 5-phosphate. 2-Deoxy-D-ribose 5-phosphate + ADP <=> Deoxyribose + ATP (R02750, EC 2.7.1.15). Catalysed by ribokinase: CSUB_C0879, CSUB_C0883, CSUB_C1035.

Modules complete in this genome:
PRPP biosynthesis, ribose-5P => PRPP (M00005)
